Organism: Magnolia biondii
Source: MapMan bin assignment (PLAZA 5.0)

Genes assigned to this bin (1):
- MBI11_g10542_MAGBIO

MapMan bin: RNA processing > RNA surveillance > mRNA deadenylation-dependent decay > mRNA deadenylation > CCR4-NOT complex > component NOT3/5
Identifier: 16.4.2.1.2.5
Parent bin: RNA processing > RNA surveillance > mRNA deadenylation-dependent decay > mRNA deadenylation > CCR4-NOT complex
